RNA processing > mRNA silencing > miRNA pathway > miRNA nuclease (SDN1)
Aquilegia oxysepala, MapMan bin assignment (PLAZA 5.0)

Identifier: 16.9.2.6
Parent bin: RNA processing > mRNA silencing > miRNA pathway

Genes assigned to this bin (2):
- Aqoxy6G02896
- Aqoxy2G00584
